Protoheme biosynthesis in Rhodoblastus acidophilus

Class: Porphyrin-containing compound metabolism. Proteins placed by automatic annotation (unreviewed entries).

Sub-pathway: protoheme from protoporphyrin-IX
Step 1 of 1: protoporphyrin ferrochelatase (EC 4.98.1.1); coproporphyrin ferrochelatase (EC 4.99.1.9). Genes: hemH (SAMN06265338_105222, A0A212RMQ8)
  heme b + 2 H(+) = protoporphyrin IX + Fe(2+) [RHEA:22584]
  Fe-coproporphyrin III + 2 H(+) = coproporphyrin III + Fe(2+) [RHEA:49572]
